Organism: Populus alba x Populus glandulosa

Receptors in cell-cell communication lists:
1. Pag.A02G001982.2.v3.1: listed by PlantPhoneDB; from orthologs
2. Pag.A02G001982.3.v3.1: listed by PlantPhoneDB; from orthologs
3. Pag.A02G002011.1.v3.1: listed by PlantPhoneDB; from orthologs
4. Pag.A10G000540.3.v3.1: listed by PlantPhoneDB; from orthologs
5. Pag.A10G000540.4.v3.1: listed by PlantPhoneDB; from orthologs
6. Pag.A10G001393.1.v3.1: listed by PlantPhoneDB; from orthologs
7. Pag.B01G000481.1.v3.1: listed by PlantPhoneDB; from orthologs
8. Pag.B01G000481.2.v3.1: listed by PlantPhoneDB; from orthologs
9. Pag.B01G000494.1.v3.1: listed by PlantPhoneDB; from orthologs
10. Pag.B05G001361.1.v3.1: listed by PlantPhoneDB; from orthologs
11. Pag.B06G002012.1.v3.1: listed by PlantPhoneDB; from orthologs
12. Pag.B10G000835.9.v3.1: listed by PlantPhoneDB; from orthologs

Ligand: Pag.A01G002374.8.v3.1